Protein lipoylation via endogenous pathway in Pelobacter propionicus DSM 2379

Class: Protein modification. Proteins placed by automatic annotation (unreviewed entries).

Sub-pathway: protein N(6)-(lipoyl)lysine from octanoyl-[acyl-carrier-protein]
Step 2 of 2: lipoyl synthase (EC 2.8.1.8). Genes: lipA (Ppro_2239, A1AR76)
  [[Fe-S] cluster scaffold protein carrying a second [4Fe-4S](2+) cluster] + N(6)-octanoyl-L-lysyl-[protein] + 2 oxidized [2Fe-2S]-[ferredoxin] + 2 S-adenosyl-L-methionine + 4 H(+) = [[Fe-S] cluster scaffold protein] + N(6)-[(R)-dihydrolipoyl]-L-lysyl-[protein] + 4 Fe(3+) + 2 hydrogen sulfide + 2 5'-deoxyadenosine + 2 L-methionine + 2 reduced [2Fe-2S]-[ferredoxin] [RHEA:16585]
